# Cornified envelope formation - Myxococcus stipitatus
KEGG pathway msd04382
Organism: Myxococcus stipitatus (Prokaryotes > Bacteria > Myxococcota > Myxococcus)
Projected from a reference pathway through KEGG orthologs, so not all of it need apply to this organism.
Only part of this genome's gene assignments is listed here.
Class: Organismal Systems > Development and regeneration

[Genes]
* MYSTI_00909: putative carotenoid biosynthesis protein [K00720; EC 2.4.1.80]
* MYSTI_05254: glycosyltransferase [K00720; EC 2.4.1.80]
* MYSTI_03306: histidine ammonia-lyase [K01745; EC 4.3.1.3]
